Organism: Desulfurobacterium thermolithotrophum DSM 11699, genome GCF_000191045.1 (Aquificota); 11 of 21 orthologous groups of one pathway present.

- TufA, Translation elongation factor EF-Tu, a GTPase (COG0050): DESTER_RS00820 (WP_013637778.1, 398 aa)
- Pth, Peptidyl-tRNA hydrolase (COG0193; EC 3.1.1.29): DESTER_RS05130 (WP_013638591.1, 189 aa)
  an N-acyl-L-alpha-aminoacyl-tRNA + H2O = an N-acyl-L-amino acid + a tRNA + H(+)
- PrfA, Protein chain release factor RF1 (COG0216): DESTER_RS01380 (WP_013637886.1, 361 aa)
- Efp, Translation elongation factor P (EF-P)/translation initiation factor 5A (eIF-5A) (COG0231): DESTER_RS00285 (WP_013637676.1, 190 aa)
- Tsf, Translation elongation factor EF-Ts (COG0264): DESTER_RS07285 (WP_013639006.1, 198 aa)
- InfC, Translation initiation factor IF-3 (COG0290): DESTER_RS06550 (WP_083801992.1, 173 aa)
- InfA, Translation initiation factor IF-1 (COG0361): DESTER_RS01110 (WP_013637833.1, 72 aa)
- FusA, Translation elongation factor EF-G, a GTPase (COG0480): DESTER_RS00980 (WP_041737609.1, 690 aa)
- InfB, Translation initiation factor IF-2, a GTPase (COG0532): DESTER_RS03570 (WP_013638296.1, 888 aa)
- PrfB, Protein chain release factor PrfB (COG1186): DESTER_RS07135 (WP_013638976.1, 374 aa)
- SelB, Selenocysteine-specific translation elongation factor SelB (COG3276): DESTER_RS03240 (WP_013638235.1, 638 aa)
Not found in this genome: SUI1 (COG0023), SUI2 (COG1093), GCD2 (COG1184), eRF1 (COG1503), GCD7 (COG1601), TIF6 (COG1976), EFB1 (COG2092), PrfC (COG4108), TEF1 (COG5256), GCD11 (COG5257)

Pathway or system: Translation factors.
